Organism: Magnolia biondii
Source: MapMan bin assignment (PLAZA 5.0)

Genes assigned to this bin (1):
- MBI16_g10988_MAGBIO

MapMan bin: Photosynthesis > photophosphorylation > cytochrome b6/f complex > assembly > CCS cytochrome f/c6 maturation system (system II) > assembly factor (Ccs1/CcsB)
Identifier: 1.1.2.9.2.2
Parent bin: Photosynthesis > photophosphorylation > cytochrome b6/f complex > assembly > CCS cytochrome f/c6 maturation system (system II)
